MapMan bin: RNA processing > pre-RNA splicing > spliceosome assembly and disassembly > RNA helicase activities > RNA helicase (Prp5)
Species: Cucumis sativus
Database: MapMan bin assignment (MapMan store resource 536)
Identifier: 16.1.5.1.2
Parent bin: RNA processing > pre-RNA splicing > spliceosome assembly and disassembly > RNA helicase activities

Genes assigned to this bin (1):
- csav3_1g004420
